N(7)-methylguanine-tRNA biosynthesis in Allosphingosinicella indica

Class: tRNA modification. Proteins placed by automatic annotation (unreviewed entries).

Member: tRNA (guanine(46)-N(7))-methyltransferase (EC 2.1.1.33). Genes: trmB (SAMN06295910_0617, A0A1X7FZU3)
  guanosine(46) in tRNA + S-adenosyl-L-methionine = N(7)-methylguanosine(46) in tRNA + S-adenosyl-L-homocysteine [RHEA:42708]
